S-adenosyl-L-methionine biosynthesis in Leptospira meyeri

Class: Amino-acid biosynthesis. Proteins placed by automatic annotation (unreviewed entries).

Sub-pathway: S-adenosyl-L-methionine from L-methionine
Step 1 of 1: methionine adenosyltransferase (EC 2.5.1.6). Genes: metK (CLV96_2743, A0A4R8N0J4)
  L-methionine + ATP + H2O = S-adenosyl-L-methionine + phosphate + diphosphate [RHEA:21080]
